Organism: Solanum tuberosum
Source: MapMan bin assignment (PLAZA 5.0)

Genes assigned to this bin (1):
- PGSC0003DMG400016841

MapMan bin: Coenzyme metabolism > iron-sulfur cluster assembly machinery > cytosolic CIA system > transfer phase > assembly factor (CIA1)
Identifier: 7.11.3.2.1
Parent bin: Coenzyme metabolism > iron-sulfur cluster assembly machinery > cytosolic CIA system > transfer phase
